Aromatic Compound degradation in Marinomonas ushuaiensis DSM 15871
Subsystem of EMBL GEMs Marinomonas ushuaiensis DSM 15871, a genome-scale metabolic model of Marinomonas ushuaiensis DSM 15871. It holds 3 reactions and 1 gene.
The model file names no subsystems; reactions are grouped by the subsystem or pathway that their identifiers have in BiGG, VMH, KEGG or MetaCyc, so a group may be only a fragment of its pathway.

1. Benzoylsuccinyl-CoA thiolase
   CoA + 4 H+ + O-Succinylbenzoyl-CoA <-> Succinyl-CoA + Benzoyl-CoA  (cytosol)

2. Succinyl:benzoate CoA transferase
   4 H+ + Succinyl-CoA + Benzoate <-> Succinate + Benzoyl-CoA  (cytosol)
   Genes: WP_036158553.1

3. Succinyl:4-hydroxybenzoate CoA transferase
   4-Hydroxybenzoate + Succinyl-CoA <-> Succinate + 4 hydroxybenoyl CoA  (cytosol)
   Genes: WP_036158553.1